Pathway: Nucleotide excision repair - Pseudoduganella armeniaca
KEGG pathway masz03420
Organism: Pseudoduganella armeniaca (Prokaryotes > Bacteria > Betaproteobacteria > Pseudoduganella)
Genes are placed on KEGG's reference pathway by orthology. The organism may not use every step.
Class: Genetic Information Processing > Replication and repair

Nucleotide excision repair (NER) is a mechanism to recognize and repair bulky DNA damage caused by compounds, environmental carcinogens, and exposure to UV-light. In humans hereditary defects in the NER pathway are linked to at least three diseases: xeroderma pigmentosum (XP), Cockayne syndrome (CS), and trichothiodystrophy (TTD). The repair of damaged DNA involves at least 30 polypeptides within two different sub-pathways of NER known as transcription-coupled repair (TCR-NER) and global genome repair (GGR-NER). TCR refers to the expedited repair of lesions located in the actively transcribed strand of genes by RNA polymerase II (RNAP II). In GGR-NER the first step of damage recognition involves XPC-hHR23B complex together with XPE complex (in prokaryotes, uvrAB complex). The following steps of GGR-NER and TCR-NER are similar.

## Genes
* mfd (C9I28_14245): transcription-repair coupling factor [K03723; EC 5.6.2.4]
* C9I28_00530: excinuclease ABC subunit UvrA [K03701]
* uvrA (C9I28_18565): excinuclease ABC subunit A [K03701]
* C9I28_21125: excinuclease ABC subunit B [K03702]
* C9I28_19320: excinuclease ABC subunit C [K03703]
* C9I28_06695: DNA helicase II [K03657; EC 5.6.2.4]
* C9I28_07075: ATP-dependent helicase [K03657; EC 5.6.2.4]
* C9I28_06715: DNA polymerase I [K02335; EC 2.7.7.7]
* C9I28_17540: DNA ligase (NAD(+)) LigA [K01972; EC 6.5.1.2]
* C9I28_12280: ATP-dependent DNA helicase [K10844; EC 5.6.2.3]
